Vesicle trafficking > ER export trafficking > Coat protein II (COPII) coatomer machinery > coat protein recruiting > guanyl-nucleotide exchange factor (Sec12)
Brassica napus, MapMan bin assignment (PLAZA 5.0)

Identifier: 22.1.1.2.2
Parent bin: Vesicle trafficking > ER export trafficking > Coat protein II (COPII) coatomer machinery > coat protein recruiting

Genes assigned to this bin (4):
- A02p32000
- A06p44420
- C02p49570
- C07p31890
